Arginine and proline metabolism - Anthonomus grandis grandis (boll weevil)
KEGG pathway agrg00330
Organism: Anthonomus grandis grandis (boll weevil) (Eukaryotes > Animals > Insects > Coleoptera)
Genes are placed on KEGG's reference pathway by orthology. The organism may not use every step.
Only part of this genome's gene assignments is listed here.
Class: Metabolism > Amino acid metabolism

Proline metabolism (module M00972, complete in this genome):
(1) L-Ornithine <=> L-Glutamate 5-semialdehyde. L-Ornithine + 2-Oxoglutarate <=> L-Glutamate 5-semialdehyde + L-Glutamate (R00667, EC 2.6.1.13). Catalysed by ornithine--oxo-acid transaminase: Oat (126741721).
(2) L-Glutamate 5-semialdehyde <=> (S)-1-Pyrroline-5-carboxylate. L-Glutamate 5-semialdehyde <=> (S)-1-Pyrroline-5-carboxylate + H2O (R03314). Non-enzymatic.
(3) (S)-1-Pyrroline-5-carboxylate <=> L-Proline. L-Proline + NAD+ <=> (S)-1-Pyrroline-5-carboxylate + NADH + H+ (R01248, EC 1.5.1.2). Catalysed by pyrroline-5-carboxylate reductase: P5cr-2 (126735441), 126744967, 126744968. Alternatively: L-Proline + NADP+ <=> (S)-1-Pyrroline-5-carboxylate + NADPH + H+ (R01251, EC 1.5.1.2). Catalysed by pyrroline-5-carboxylate reductase: P5cr-2, 126744967, 126744968.
(4) L-Proline => (S)-1-Pyrroline-5-carboxylate. L-Proline + Quinone <=> (S)-1-Pyrroline-5-carboxylate + Hydroquinone (R01253, EC 1.5.5.2). Catalysed by proline dehydrogenase: slgA (126738203).

Proline biosynthesis, glutamate => proline (module M00015, complete in this genome):
(1) L-Glutamate => L-Glutamyl 5-phosphate. ATP + L-Glutamate <=> ADP + L-Glutamyl 5-phosphate (R00239, EC 2.7.2.11). Catalysed by delta-1-pyrroline-5-carboxylate synthetase: 126741035, 126741284.
(2) L-Glutamyl 5-phosphate => L-Glutamate 5-semialdehyde. L-Glutamate 5-semialdehyde + Orthophosphate + NADP+ <=> L-Glutamyl 5-phosphate + NADPH + H+ (R03313, EC 1.2.1.41). Catalysed by delta-1-pyrroline-5-carboxylate synthetase: 126741035, 126741284.
(3) L-Glutamate 5-semialdehyde <=> (S)-1-Pyrroline-5-carboxylate. L-Glutamate 5-semialdehyde <=> (S)-1-Pyrroline-5-carboxylate + H2O (R03314). Non-enzymatic.
(4) (S)-1-Pyrroline-5-carboxylate <=> L-Proline. Reaction R01251 (P5cr-2, 126744967, 126744968), as in step 3 of module M00972.

Polyamine biosynthesis, arginine => ornithine => putrescine (module M00134, complete in this genome):
(1) L-Arginine => L-Ornithine. L-Arginine + H2O <=> L-Ornithine + Urea (R00551, EC 3.5.3.1). Catalysed by arginase: arg (126744106).
(2) L-Ornithine => Putrescine. L-Ornithine <=> Putrescine + CO2 (R00670, EC 4.1.1.17). Catalysed by ornithine decarboxylase: 126736388, 126736572, 126743871.

Polyamine biosynthesis, arginine => agmatine => putrescine => spermidine (module M00133, partly present):
(1) L-Arginine => Agmatine. Reaction R00566.
(2) Agmatine => Putrescine. Reaction R01157.
(3) New starting compound: S-Adenosyl-L-methionine => S-Adenosylmethioninamine. S-Adenosyl-L-methionine + H+ <=> S-Adenosylmethioninamine + CO2 (R00178, EC 4.1.1.50). Catalysed by S-adenosylmethionine decarboxylase: 126734786.
(4) S-Adenosylmethioninamine + Putrescine => Spermidine. S-Adenosylmethioninamine + Putrescine <=> 5'-Methylthioadenosine + Spermidine (R01920, EC 2.5.1.16). Catalysed by spermidine synthase: 126740674.

Further reactions:
* N4-Acetylaminobutanal => 4-Acetamidobutanoate. N4-Acetylaminobutanal + NAD+ + H2O <=> 4-Acetamidobutanoate + NADH + H+ (R05050, EC 1.2.1.3). Catalysed by aldehyde dehydrogenase (NAD+): 126734340, 126746954; aldehyde dehydrogenase family 7 member A1: Aldh7A1 (126736503).
* L-Glutamate 5-semialdehyde => L-Glutamate. L-Glutamate 5-semialdehyde + NADP+ + H2O <=> L-Glutamate + NADPH + H+ (R13148, EC 1.2.1.88). Catalysed by 1-pyrroline-5-carboxylate dehydrogenase: P5CDh1 (126748493).
* L-Arginine => L-Arginine phosphate. ATP + L-Arginine <=> ADP + L-Arginine phosphate (R00554, EC 2.7.3.3). Catalysed by arginine kinase: 126747698, 126748756.
* L-Arginine => N(omega)-Hydroxyarginine. L-Arginine + Oxygen + NADPH + H+ <=> N(omega)-Hydroxyarginine + NADP+ + H2O (R00558, EC 1.14.13.39). Catalysed by nitric-oxide synthase, brain: Nos (126741878).
* N(omega)-Hydroxyarginine => Nitric oxide. NADPH + 2 N(omega)-Hydroxyarginine + 2 Oxygen + H+ <=> NADP+ + 2 Nitric oxide + 2 L-Citrulline + 2 H2O (R00111, EC 1.14.13.39). Catalysed by nitric-oxide synthase, brain: Nos.
* 4-Aminobutanoate => Homocarnosine. Homocarnosine + H2O <=> 4-Aminobutanoate + L-Histidine (R01992, EC 3.4.13.18, 3.4.13.20). Catalysed by beta-Ala-His dipeptidase: 126741962; cytosolic nonspecific dipeptidase: 126735780, 126739725.
* 4-Aminobutyraldehyde => 4-Aminobutanoate. 4-Aminobutyraldehyde + NADP+ + H2O <=> 4-Aminobutanoate + NADPH + H+ (R01986, EC 1.2.1.3). Catalysed by aldehyde dehydrogenase (NAD+): 126734340, 126746954; aldehyde dehydrogenase family 7 member A1: Aldh7A1.
* 4-Aminobutyraldehyde => 4-Aminobutanoate. 4-Aminobutyraldehyde + NAD+ + H2O <=> 4-Aminobutanoate + NADH + H+ (R02549, EC 1.2.1.3). Catalysed by aldehyde dehydrogenase (NAD+): 126734340, 126746954; aldehyde dehydrogenase family 7 member A1: Aldh7A1.
* Putrescine => N-Acetylputrescine. Acetyl-CoA + Putrescine <=> CoA + N-Acetylputrescine (R01154, EC 2.3.1.57). Catalysed by diamine N-acetyltransferase: 126743763.
* S-Adenosylmethioninamine + Spermidine => Spermine. S-Adenosylmethioninamine + Spermidine <=> 5'-Methylthioadenosine + Spermine (R02869, EC 2.5.1.22). Catalysed by spermine synthase: 126750588.
* Spermine => Spermidine. Spermine + Oxygen + H2O <=> Spermidine + 3-Aminopropanal + Hydrogen peroxide (R09076, EC 1.5.3.16). Catalysed by spermine oxidase: 126743566.
* L-Glutamate 5-semialdehyde => L-Glutamate. L-Glutamate 5-semialdehyde + NAD+ + H2O <=> L-Glutamate + NADH + H+ (R00245, EC 1.2.1.88). Catalysed by 1-pyrroline-5-carboxylate dehydrogenase: P5CDh1.
* (S)-1-Pyrroline-5-carboxylate => L-Glutamate. (S)-1-Pyrroline-5-carboxylate + NAD+ + 2 H2O <=> L-Glutamate + NADH + H+ (R00707, EC 1.2.1.88). Catalysed by 1-pyrroline-5-carboxylate dehydrogenase: P5CDh1.
* L-Proline => Hydroxyproline. L-Proline + 2-Oxoglutarate + Oxygen <=> Hydroxyproline + Succinate + CO2 (R01252, EC 1.14.11.2). Catalysed by prolyl 4-hydroxylase: PH4alphaEFB (126734709).
* L-1-Pyrroline-3-hydroxy-5-carboxylate => Hydroxyproline. Hydroxyproline + NAD+ <=> L-1-Pyrroline-3-hydroxy-5-carboxylate + NADH + H+ (R03291, EC 1.5.1.2). Catalysed by pyrroline-5-carboxylate reductase: P5cr-2, 126744967, 126744968.
* L-1-Pyrroline-3-hydroxy-5-carboxylate => Hydroxyproline. Hydroxyproline + NADP+ <=> L-1-Pyrroline-3-hydroxy-5-carboxylate + NADPH + H+ (R03293, EC 1.5.1.2). Catalysed by pyrroline-5-carboxylate reductase: P5cr-2, 126744967, 126744968.
* L-4-Hydroxyglutamate semialdehyde => L-erythro-4-Hydroxyglutamate. L-erythro-4-Hydroxyglutamate + NADH + H+ <=> L-4-Hydroxyglutamate semialdehyde + NAD+ + H2O (R05051, EC 1.2.1.88). Catalysed by 1-pyrroline-5-carboxylate dehydrogenase: P5CDh1.
* L-erythro-4-Hydroxyglutamate => (4R)-4-Hydroxy-2-oxoglutarate. L-erythro-4-Hydroxyglutamate + 2-Oxoglutarate <=> (4R)-4-Hydroxy-2-oxoglutarate + L-Glutamate (R05052, EC 2.6.1.1). Catalysed by aspartate aminotransferase, cytoplasmic: Got1 (126743926); aspartate aminotransferase, mitochondrial: Got2 (126745800), 126749414, 126750387.
* L-1-Pyrroline-3-hydroxy-5-carboxylate => L-erythro-4-Hydroxyglutamate. L-1-Pyrroline-3-hydroxy-5-carboxylate + NAD+ + 2 H2O <=> L-erythro-4-Hydroxyglutamate + NADH + H+ (R04444, EC 1.2.1.88). Catalysed by 1-pyrroline-5-carboxylate dehydrogenase: P5CDh1.
* L-1-Pyrroline-3-hydroxy-5-carboxylate => L-erythro-4-Hydroxyglutamate. L-1-Pyrroline-3-hydroxy-5-carboxylate + NADP+ + 2 H2O <=> L-erythro-4-Hydroxyglutamate + NADPH + H+ (R04445, EC 1.2.1.88). Catalysed by 1-pyrroline-5-carboxylate dehydrogenase: P5CDh1.
* Peptide => L-Proline. Peptide + H2O <=> L-Proline + Peptide (R00135, EC 3.4.11.5). Catalysed by cytosol aminopeptidase: 126747646.

Modules complete in this genome:
* Polyamine biosynthesis, arginine => ornithine => putrescine (M00134)
* Proline biosynthesis, glutamate => proline (M00015)
* Proline degradation, proline => glutamate (M00970)
* Proline metabolism (M00972)
